Lysine biosynthesis in Halohasta litchfieldiae tADL

Genome GCF_002788215.1 (Euryarchaeota); 9 of 12 orthologous groups present.

- MetL1, Aspartate kinase (COG0527; EC 2.7.2.4): HALTADL_RS09350 (WP_089670562.1, 392 aa)
- Asd, Aspartate-semialdehyde dehydrogenase (COG0136; EC 1.2.1.11): HALTADL_RS03490 (WP_089672853.1, 346 aa)
- DapA, 4-hydroxy-tetrahydrodipicolinate synthase (COG0329; EC 4.3.3.7): HALTADL_RS01345 (WP_089673902.1, 307 aa)
- DapB, 4-hydroxy-tetrahydrodipicolinate reductase (COG0289; EC 1.17.1.8): HALTADL_RS01350 (WP_089673903.1, 255 aa)
- DapD, Tetrahydrodipicolinate N-succinyltransferase (COG2171; EC 2.3.1.117): HALTADL_RS01365 (WP_089673911.1, 280 aa)
- AbgB, N-acetyldiaminopimelate deacetylase (COG1473; EC 3.5.1.47): HALTADL_RS15945 (WP_089671331.1, 430 aa)
- DapF, Diaminopimelate epimerase (COG0253; EC 5.1.1.7): HALTADL_RS01370 (WP_089673906.1, 296 aa)
- LysA, Diaminopimelate decarboxylase (COG0019; EC 4.1.1.20): HALTADL_RS01380 (WP_089673908.1, 411 aa)
- LysX, LysW-2-aminoadipate ligase (COG0189; EC 6.3.2.43): HALTADL_RS02145 (WP_089673120.1, 449 aa), HALTADL_RS06885 (WP_089673156.1, 584 aa), HALTADL_RS09130 (WP_089670601.1, 294 aa), HALTADL_RS13735 (WP_089673203.1, 291 aa)
Not found in this genome: ARO8 (COG1167), Lys2b (COG3320), Saccharopine reductase (COG1748)
